Lipid metabolism > fatty acid biosynthesis > acetyl-CoA carboxylation
Asparagus officinalis, MapMan bin assignment (PLAZA 5.0)

Identifier: 5.1.3
Parent bin: Lipid metabolism > fatty acid biosynthesis
Child terms with annotated genes: Lipid metabolism > fatty acid biosynthesis > acetyl-CoA carboxylation > monomeric acetyl-CoA carboxylase (1); Lipid metabolism > fatty acid biosynthesis > acetyl-CoA carboxylation > polymeric acetyl-CoA carboxylase complex (7)

Lipid metabolism > fatty acid biosynthesis > acetyl-CoA carboxylation > monomeric acetyl-CoA carboxylase (1):
- evm.TU.AsparagusV1_07.2632.V1.1

Lipid metabolism > fatty acid biosynthesis > acetyl-CoA carboxylation > polymeric acetyl-CoA carboxylase complex (7):
evm.TU.AsparagusV1_06.181.V1.1, evm.TU.AsparagusV1_07.2209.V1.1, evm.TU.AsparagusV1_07.2918.V1.1, evm.TU.AsparagusV1_07.45.V1.1, evm.TU.AsparagusV1_08.1654.V1.1, evm.TU.AsparagusV1_08.2512.V1.1, evm.TU.AsparagusV1_Unassigned.1084.V1.1
